Organism: Cellulosimicrobium funkei. Proteins placed by automatic annotation (unreviewed entries).

Member: phosphoenolpyruvate carboxykinase (GTP) (EC 4.1.1.32). Genes: pckG (SAMN05518682_0197, A0A1N6N6M7)
  oxaloacetate + GTP = phosphoenolpyruvate + GDP + CO2 [RHEA:10388]
Member: glucose-6-phosphate isomerase (EC 5.3.1.9). Genes: pgi (SAMN05518682_1486, A0A1N6QD37)
  alpha-D-glucose 6-phosphate = beta-D-fructose 6-phosphate [RHEA:11816]
Member: triose-phosphate isomerase (EC 5.3.1.1). Genes: tpiA (SAMN05518682_1946, A0A1N6RHY1)
  D-glyceraldehyde 3-phosphate = dihydroxyacetone phosphate [RHEA:18585]

Pathway: gluconeogenesis (carbohydrate biosynthesis) in Cellulosimicrobium funkei.
